MapMan bin: Redox homeostasis > thiol-based redox regulation > thioredoxin activities > H-type thioredoxin
Species: Setaria viridis
Database: MapMan bin assignment (PLAZA 5.0)
Identifier: 10.4.3.2
Parent bin: Redox homeostasis > thiol-based redox regulation > thioredoxin activities

Genes assigned to this bin (8):
LOC117838373, LOC117838374, LOC117845855, LOC117848399, LOC117849899, LOC117849931, LOC117857593, LOC117864059
